Organism: Vidua chalybeata. Proteins placed by automatic annotation (unreviewed entries).

Sub-pathway: acetoacetate and fumarate from L-phenylalanine
Step 1 of 6: phenylalanine 4-monooxygenase (EC 1.14.16.1). Genes: Pah (VIDCHA_R02835, A0A851L148)
  (6R)-L-erythro-5,6,7,8-tetrahydrobiopterin + L-phenylalanine + O2 = (4aS,6R)-4a-hydroxy-L-erythro-5,6,7,8-tetrahydrobiopterin + L-tyrosine [RHEA:20273]
Step 2 of 6: tyrosine transaminase (EC 2.6.1.5); aromatic-amino-acid transaminase (EC 2.6.1.57). Genes: Tat_0 (VIDCHA_R11138, A0A851K1V3), Tat_1 (VIDCHA_R09725, A0A851KL61)
  L-tyrosine + 2-oxoglutarate = 3-(4-hydroxyphenyl)pyruvate + L-glutamate [RHEA:15093]
Step 4 of 6: homogentisate 1,2-dioxygenase (EC 1.13.11.5). Genes: Hgd (VIDCHA_R07677, A0A851KMR6)
  homogentisate + O2 = 4-maleylacetoacetate + H(+) [RHEA:15449]
Step 5 of 6: maleylacetoacetate isomerase (EC 5.2.1.2); glutathione transferase (EC 2.5.1.18). Genes: Gstz1 (VIDCHA_R01151, A0A851KA38)
  4-maleylacetoacetate = 4-fumarylacetoacetate [RHEA:14817]
  RX + glutathione = an S-substituted glutathione + a halide anion + H(+) [RHEA:16437]
Step 6 of 6: fumarylacetoacetase (EC 3.7.1.2). Genes: Fah (VIDCHA_R13267, A0A851KT17)
  4-fumarylacetoacetate + H2O = acetoacetate + fumarate + H(+) [RHEA:10244]

Pathway: L-phenylalanine degradation (amino-acid degradation) in Vidua chalybeata.
